A KEGG organism pathway
Organism: Xenorhabdus budapestensis (Prokaryotes > Bacteria > Enterobacteria > Xenorhabdus)
Derived from the reference map by orthology, which does not show that the pathway is active here.

## Genes
  fliE (HGO23_11755): flagellar hook-basal body complex protein FliE [K02408]
  fliF (HGO23_11770): flagellar M-ring protein FliF [K02409]
  fliG (HGO23_11775): flagellar motor switch protein FliG [K02410]
  fliH (HGO23_11780): flagellar assembly protein FliH [K02411]
  fliI (HGO23_11785): flagellum-specific ATP synthase FliI [K02412; EC 7.4.2.8]
  fliJ (HGO23_11790): flagella biosynthesis chaperone FliJ [K02413]
  HGO23_11795: flagellar hook-length control protein FliK [K02414]
  fliL (HGO23_11800): flagellar basal body-associated protein FliL [K02415]
  fliM (HGO23_11805): flagellar motor switch protein FliM [K02416]
  fliN (HGO23_11810): flagellar motor switch protein FliN [K02417]
  fliO (HGO23_11815): flagellar biosynthetic protein FliO [K02418]
  fliP (HGO23_11820): flagellar type III secretion system pore protein FliP [K02419]
  fliQ (HGO23_11825): flagellar biosynthesis protein FliQ [K02420]
  fliR (HGO23_11830): flagellar type III secretion system protein FliR [K02421]
  flhA (HGO23_11980): flagellar biosynthesis protein FlhA [K02400]
  flhB (HGO23_11985): flagellar type III secretion system protein FlhB [K02401]
  flgA (HGO23_11940): flagellar basal body P-ring formation protein FlgA [K02386]
  flgB (HGO23_11935): flagellar basal body rod protein FlgB [K02387]
  flgC (HGO23_11930): flagellar basal body rod protein FlgC [K02388]
  flgD (HGO23_11925): flagellar hook assembly protein FlgD [K02389]
  flgE (HGO23_11920): flagellar hook protein FlgE [K02390]
  HGO23_11915: flagellar basal body rod protein FlgF [K02391]
  flgG (HGO23_11910): flagellar basal-body rod protein FlgG [K02392]
  flgH (HGO23_11905): flagellar basal body L-ring protein FlgH [K02393]
  HGO23_11900: flagellar basal body P-ring protein FlgI [K02394]
  flgJ (HGO23_11895): flagellar assembly peptidoglycan hydrolase FlgJ [K02395]
  flgK (HGO23_11890): flagellar hook-associated protein FlgK [K02396]
  flgL (HGO23_11885): flagellar hook-associated protein FlgL [K02397]
  HGO23_11690: FliC/FljB family flagellin [K02406]
  fliD (HGO23_11685): flagellar filament capping protein FliD [K02407]
  fliS (HGO23_11680): flagellar export chaperone FliS [K02422]
  fliT (HGO23_11675): flagella biosynthesis regulatory protein FliT [K02423]
  motA (HGO23_12060): flagellar motor stator protein MotA [K02556]
  motB (HGO23_12055): flagellar motor protein MotB [K02557]
  flgM (HGO23_11945): anti-sigma-28 factor FlgM [K02398]
  flgN (HGO23_11950): flagellar export chaperone FlgN [K02399]
  HGO23_17405: amino acid ABC transporter substrate-binding protein [K02424]
  HGO23_17420: amino acid ABC transporter substrate-binding protein [K02424]
  fliZ (HGO23_11700): flagella biosynthesis regulatory protein FliZ [K02425]
  rpoD (HGO23_02425): RNA polymerase sigma factor RpoD [K03086]
  flhD (HGO23_12070): flagellar transcriptional regulator FlhD [K02403]
  flhC (HGO23_12065): flagellar transcriptional regulator FlhC [K02402]
  rpoN (HGO23_02000): RNA polymerase factor sigma-54 [K03092]
  HGO23_11695: RNA polymerase sigma factor FliA [K02405]

The pathway described above: Flagellar assembly - Xenorhabdus budapestensis
KEGG pathway xbu02040
Class: Cellular Processes > Cell motility
